# Peptidoglycan biosynthesis - Bradyrhizobium icense
KEGG pathway bic00550
Organism: Bradyrhizobium icense (Prokaryotes > Bacteria > Alphaproteobacteria > Bradyrhizobium)
Projected from a reference pathway through KEGG orthologs, so not all of it need apply to this organism.
Class: Metabolism > Glycan biosynthesis and metabolism

[Reactions]
* UDP-N-acetyl-alpha-D-glucosamine => UDP-N-acetyl-3-(1-carboxyvinyl)-D-glucosamine. Phosphoenolpyruvate + UDP-N-acetyl-alpha-D-glucosamine <=> UDP-N-acetyl-3-(1-carboxyvinyl)-D-glucosamine + Orthophosphate (R00660, EC 2.5.1.7). Catalysed by UDP-N-acetylglucosamine 1-carboxyvinyltransferase: LMTR13_00965, LMTR13_03115.
* UDP-N-acetyl-3-(1-carboxyvinyl)-D-glucosamine => UDP-N-acetylmuramate. UDP-N-acetylmuramate + NAD+ <=> UDP-N-acetyl-3-(1-carboxyvinyl)-D-glucosamine + NADH + H+ (R03191, EC 1.3.1.98). Catalysed by UDP-N-acetylmuramate dehydrogenase: LMTR13_31520.
* UDP-N-acetylmuramate => UDP-N-acetylmuramoyl-L-alanine. ATP + UDP-N-acetylmuramate + L-Alanine <=> ADP + Orthophosphate + UDP-N-acetylmuramoyl-L-alanine (R03193, EC 6.3.2.8). Catalysed by UDP-N-acetylmuramate--alanine ligase: LMTR13_31525.
* UDP-N-acetylmuramoyl-L-alanine => UDP-N-acetylmuramoyl-L-alanyl-D-glutamate. ATP + UDP-N-acetylmuramoyl-L-alanine + D-Glutamate <=> ADP + Orthophosphate + UDP-N-acetylmuramoyl-L-alanyl-D-glutamate (R02783, EC 6.3.2.9). Catalysed by UDP-N-acetylmuramoylalanine--D-glutamate ligase: murD (LMTR13_31555).
* UDP-N-acetylmuramoyl-L-alanyl-gamma-D-glutamyl-L-lysine + D-Alanyl-D-alanine => UDPMurNAc(oyl-L-Ala-D-gamma-Glu-L-Lys-D-Ala-D-Ala). ATP + UDP-N-acetylmuramoyl-L-alanyl-gamma-D-glutamyl-L-lysine + D-Alanyl-D-alanine <=> ADP + Orthophosphate + UDPMurNAc(oyl-L-Ala-D-gamma-Glu-L-Lys-D-Ala-D-Ala) (R04573, EC 6.3.2.10). Catalysed by UDP-N-acetylmuramoyl-tripeptide--D-alanyl-D-alanine ligase: LMTR13_31565.
* UDPMurNAc(oyl-L-Ala-D-gamma-Glu-L-Lys-D-Ala-D-Ala) + di-trans,poly-cis-Undecaprenyl phosphate => MurAc(oyl-L-Ala-D-gamma-Glu-L-Lys-D-Ala-D-Ala)-diphospho-undecaprenol. UDPMurNAc(oyl-L-Ala-D-gamma-Glu-L-Lys-D-Ala-D-Ala) + di-trans,poly-cis-Undecaprenyl phosphate <=> UMP + MurAc(oyl-L-Ala-D-gamma-Glu-L-Lys-D-Ala-D-Ala)-diphospho-undecaprenol (R05629, EC 2.7.8.13). Catalysed by phospho-N-acetylmuramoyl-pentapeptide-transferase: LMTR13_31560.
* MurAc(oyl-L-Ala-D-gamma-Glu-L-Lys-D-Ala-D-Ala)-diphospho-undecaprenol => Undecaprenyl-diphospho-N-acetylmuramoyl-(N-acetylglucosamine)-L-alanyl-gamma-D-glutamyl-L-lysyl-D-alanyl-D-alanine. MurAc(oyl-L-Ala-D-gamma-Glu-L-Lys-D-Ala-D-Ala)-diphospho-undecaprenol + UDP-N-acetyl-alpha-D-glucosamine <=> Undecaprenyl-diphospho-N-acetylmuramoyl-(N-acetylglucosamine)-L-alanyl-gamma-D-glutamyl-L-lysyl-D-alanyl-D-alanine + UDP (R05662, EC 2.4.1.227). Catalysed by UDP-N-acetylglucosamine--N-acetylmuramyl-(pentapeptide) pyrophosphoryl-undecaprenol N-acetylglucosamine transferase: LMTR13_31530.
* UDP-N-acetylmuramoyl-L-alanyl-D-glutamate => UDP-N-acetylmuramoyl-L-alanyl-gamma-D-glutamyl-meso-2,6-diaminopimelate. ATP + UDP-N-acetylmuramoyl-L-alanyl-D-glutamate + meso-2,6-Diaminoheptanedioate <=> ADP + Orthophosphate + UDP-N-acetylmuramoyl-L-alanyl-gamma-D-glutamyl-meso-2,6-diaminopimelate (R02788, EC 6.3.2.13). Catalysed by UDP-N-acetylmuramoyl-L-alanyl-D-glutamate--2,6-diaminopimelate ligase: LMTR13_31570.
* UDP-N-acetylmuramoyl-L-alanyl-gamma-D-glutamyl-meso-2,6-diaminopimelate + D-Alanyl-D-alanine => UDP-N-acetylmuramoyl-L-alanyl-D-glutamyl-6-carboxy-L-lysyl-D-alanyl-D-alanine. ATP + UDP-N-acetylmuramoyl-L-alanyl-gamma-D-glutamyl-meso-2,6-diaminopimelate + D-Alanyl-D-alanine <=> ADP + Orthophosphate + UDP-N-acetylmuramoyl-L-alanyl-D-glutamyl-6-carboxy-L-lysyl-D-alanyl-D-alanine (R04617, EC 6.3.2.10). Catalysed by UDP-N-acetylmuramoyl-tripeptide--D-alanyl-D-alanine ligase: LMTR13_31565.
* UDP-N-acetylmuramoyl-L-alanyl-D-glutamyl-6-carboxy-L-lysyl-D-alanyl-D-alanine + di-trans,poly-cis-Undecaprenyl phosphate => Undecaprenyl-diphospho-N-acetylmuramoyl-L-alanyl-D-glutamyl-meso-2,6-diaminopimeloyl-D-alanyl-D-alanine. UDP-N-acetylmuramoyl-L-alanyl-D-glutamyl-6-carboxy-L-lysyl-D-alanyl-D-alanine + di-trans,poly-cis-Undecaprenyl phosphate <=> UMP + Undecaprenyl-diphospho-N-acetylmuramoyl-L-alanyl-D-glutamyl-meso-2,6-diaminopimeloyl-D-alanyl-D-alanine (R05630, EC 2.7.8.13). Catalysed by phospho-N-acetylmuramoyl-pentapeptide-transferase: LMTR13_31560.
* Undecaprenyl-diphospho-N-acetylmuramoyl-L-alanyl-D-glutamyl-meso-2,6-diaminopimeloyl-D-alanyl-D-alanine => Undecaprenyl-diphospho-N-acetylmuramoyl-(N-acetylglucosamine)-L-alanyl-D-glutamyl-meso-2,6-diaminopimeloyl-D-alanyl-D-alanine. Undecaprenyl-diphospho-N-acetylmuramoyl-L-alanyl-D-glutamyl-meso-2,6-diaminopimeloyl-D-alanyl-D-alanine + UDP-N-acetyl-alpha-D-glucosamine <=> Undecaprenyl-diphospho-N-acetylmuramoyl-(N-acetylglucosamine)-L-alanyl-D-glutamyl-meso-2,6-diaminopimeloyl-D-alanyl-D-alanine + UDP (R05032, EC 2.4.1.227). Catalysed by UDP-N-acetylglucosamine--N-acetylmuramyl-(pentapeptide) pyrophosphoryl-undecaprenol N-acetylglucosamine transferase: LMTR13_31530.
* UDP-N-acetyl-3-(1-carboxyvinyl)-D-glucosamine => UDP-N-acetylmuramate. UDP-N-acetylmuramate + NADP+ <=> UDP-N-acetyl-3-(1-carboxyvinyl)-D-glucosamine + NADPH + H+ (R03192, EC 1.3.1.98). Catalysed by UDP-N-acetylmuramate dehydrogenase: LMTR13_31520.
* D-Alanine <=> D-Alanyl-D-alanine. ATP + 2 D-Alanine <=> ADP + Orthophosphate + D-Alanyl-D-alanine (R01150, EC 6.3.2.4). Catalysed by D-alanine-D-alanine ligase: LMTR13_12975, LMTR13_31515.
* trans,trans-Farnesyl diphosphate => di-trans,poly-cis-Undecaprenyl diphosphate. trans,trans-Farnesyl diphosphate + 8 Isopentenyl diphosphate <=> di-trans,poly-cis-Undecaprenyl diphosphate + 8 Diphosphate (R06447, EC 2.5.1.31). Catalysed by undecaprenyl diphosphate synthase: LMTR13_19005.
* di-trans,poly-cis-Undecaprenyl diphosphate => di-trans,poly-cis-Undecaprenyl phosphate. di-trans,poly-cis-Undecaprenyl diphosphate + H2O <=> di-trans,poly-cis-Undecaprenyl phosphate + Orthophosphate (R05627, EC 3.6.1.27). Catalysed by undecaprenyl-diphosphatase: LMTR13_00405.

[Other genes on the map]
* LMTR13_01490: monofunctional biosynthetic peptidoglycan transglycosylase [K03814; EC 2.4.99.28]
* LMTR13_01310: penicillin-binding protein [K05366; EC 2.4.99.28, 3.4.16.4]
* LMTR13_05165: glycosyl transferase [K05366; EC 2.4.99.28, 3.4.16.4]
* LMTR13_08790: hypothetical protein [K05366; EC 2.4.99.28, 3.4.16.4]
* LMTR13_11800: penicillin-binding protein [K05366; EC 2.4.99.28, 3.4.16.4]
* LMTR13_12735: hypothetical protein [K05366; EC 2.4.99.28, 3.4.16.4]
* LMTR13_21515: penicillin-binding protein [K05366; EC 2.4.99.28, 3.4.16.4]
* LMTR13_21520: penicillin-binding protein [K05366; EC 2.4.99.28, 3.4.16.4]
* LMTR13_20770: penicillin-binding protein 1C [K05367; EC 2.4.99.28]
* LMTR13_31535: cell division protein FtsW [K03588; EC 2.4.99.28]
* LMTR13_31575: penicillin-binding protein [K03587; EC 3.4.16.4]
* LMTR13_20305: D-alanyl-D-alanine carboxypeptidase [K07258; EC 3.4.16.4]
